A KEGG organism pathway
Organism: Sphingobium indicum UT26S (Prokaryotes > Bacteria > Alphaproteobacteria > Sphingobium)
Genes are placed on KEGG's reference pathway by orthology. The organism may not use every step.

Reaction sequence 1 (genes listed for only part of it):
(1) Sulfur-carrier protein => Adenylyl-[sulfur-carrier protein]. Reaction R07459. No gene is listed for this step.
(2) Adenylyl-[sulfur-carrier protein] => Thiocarboxy-[sulfur-carrier protein]. Reaction R07461. No gene is listed for this step.
(3) New starting compound: L-Tyrosine => Iminoglycine. Reaction R10246. No gene is listed for this step.
(4) 1-Deoxy-D-xylulose 5-phosphate + Iminoglycine + Thiocarboxy-[sulfur-carrier protein] => 2-[(2R,5Z)-2-Carboxy-4-methylthiazol-5(2H)-ylidene]ethyl phosphate. 1-Deoxy-D-xylulose 5-phosphate + Iminoglycine + Thiocarboxy-[sulfur-carrier protein] <=> 2-[(2R,5Z)-2-Carboxy-4-methylthiazol-5(2H)-ylidene]ethyl phosphate + Sulfur-carrier protein + 2 H2O (R10247, EC 2.8.1.10). Catalysed by thiazole synthase: thiG (SJA_C1-33180).
(5) 2-[(2R,5Z)-2-Carboxy-4-methylthiazol-5(2H)-ylidene]ethyl phosphate => 2-(2-Carboxy-4-methylthiazol-5-yl)ethyl phosphate. Reaction R09977. No gene is listed for this step.
(6) New starting compound: Aminoimidazole ribotide => 4-Amino-2-methyl-5-(phosphooxymethyl)pyrimidine. Aminoimidazole ribotide + S-Adenosyl-L-methionine <=> 4-Amino-2-methyl-5-(phosphooxymethyl)pyrimidine + 5'-Deoxyadenosine + L-Methionine + Formate + CO (R03472, EC 4.1.99.17). Catalysed by phosphomethylpyrimidine synthase: thiC (SJA_C1-33680).
(7) 4-Amino-2-methyl-5-(phosphooxymethyl)pyrimidine => 4-Amino-5-hydroxymethyl-2-methylpyrimidine diphosphate. ATP + 4-Amino-2-methyl-5-(phosphooxymethyl)pyrimidine <=> ADP + 4-Amino-5-hydroxymethyl-2-methylpyrimidine diphosphate (R04509, EC 2.7.4.7). Catalysed by hydroxymethylpyrimidine/phosphomethylpyrimidine kinase: SJA_C1-27440.
(8) 4-Amino-5-hydroxymethyl-2-methylpyrimidine diphosphate + 2-(2-Carboxy-4-methylthiazol-5-yl)ethyl phosphate => Thiamin monophosphate. 4-Amino-5-hydroxymethyl-2-methylpyrimidine diphosphate + 2-(2-Carboxy-4-methylthiazol-5-yl)ethyl phosphate <=> Thiamin monophosphate + Diphosphate + CO2 (R10712, EC 2.5.1.3). Catalysed by thiamine-phosphate pyrophosphorylase: SJA_C1-00120, thiE (SJA_C1-13150).
(9) Thiamin monophosphate => Thiamin diphosphate. ATP + Thiamin monophosphate <=> ADP + Thiamin diphosphate (R00617, EC 2.7.4.16). Catalysed by thiamine-monophosphate kinase: thiL (SJA_C1-02770).

Reaction sequence 2 (genes listed for only part of it):
(1) 5-(2-Hydroxyethyl)-4-methylthiazole => 4-Methyl-5-(2-phosphooxyethyl)thiazole. Reaction R04448. No gene is listed for this step.
(2) New starting compound: 4-Amino-5-hydroxymethyl-2-methylpyrimidine => 4-Amino-2-methyl-5-(phosphooxymethyl)pyrimidine. ATP + 4-Amino-5-hydroxymethyl-2-methylpyrimidine <=> ADP + 4-Amino-2-methyl-5-(phosphooxymethyl)pyrimidine (R03471, EC 2.7.1.49). Catalysed by hydroxymethylpyrimidine/phosphomethylpyrimidine kinase: SJA_C1-27440.
(3) 4-Amino-2-methyl-5-(phosphooxymethyl)pyrimidine => 4-Amino-5-hydroxymethyl-2-methylpyrimidine diphosphate. Reaction R04509 (SJA_C1-27440), as in step 7 of reaction sequence 1.
(4) 4-Amino-5-hydroxymethyl-2-methylpyrimidine diphosphate + 4-Methyl-5-(2-phosphooxyethyl)thiazole => Thiamin monophosphate. 4-Amino-5-hydroxymethyl-2-methylpyrimidine diphosphate + 4-Methyl-5-(2-phosphooxyethyl)thiazole <=> Diphosphate + Thiamin monophosphate (R03223, EC 2.5.1.3). Catalysed by thiamine-phosphate pyrophosphorylase: SJA_C1-00120, thiE.

Further reactions:
Thiamin diphosphate => Thiamin triphosphate. Thiamin diphosphate + ADP <=> Thiamin triphosphate + AMP (R11319, EC 2.7.4.3). Catalysed by adenylate kinase: adk (SJA_C1-06480).
D-Glyceraldehyde 3-phosphate + Pyruvate => 1-Deoxy-D-xylulose 5-phosphate. Pyruvate + D-Glyceraldehyde 3-phosphate <=> 1-Deoxy-D-xylulose 5-phosphate + CO2 (R05636, EC 2.2.1.7). Catalysed by 1-deoxy-D-xylulose-5-phosphate synthase: dxs (SJA_C1-22860).
[Enzyme]-cysteine + L-Cysteine => [Enzyme]-S-sulfanylcysteine. [Enzyme]-cysteine + L-Cysteine <=> [Enzyme]-S-sulfanylcysteine + L-Alanine (R07460, EC 2.8.1.7). Catalysed by cysteine desulfurase: iscS (SJA_C1-21740), nifS (SJA_C1-21750).

The pathway described above: Thiamine metabolism - Sphingobium indicum UT26S
KEGG pathway sjp00730
Class: Metabolism > Metabolism of cofactors and vitamins
